# Ribosome - Lentibacillus sp. CBA3610
KEGG pathway lex03010
Organism: Lentibacillus sp. CBA3610 (Prokaryotes > Bacteria > Bacilli > Lentibacillus)
The steps and any description are KEGG's general ones. This genome's genes are matched to them by orthology.
Only part of this genome's gene assignments is listed here.
Class: Genetic Information Processing > Translation

## Genes
  rplK (Len3610_16350): large subunit ribosomal protein L11 [K02867]
  Len3610_16580: 50S ribosomal protein L13 [K02871]
  Len3610_16495: 50S ribosomal protein L18 [K02881]
  rplU (Len3610_08165): large subunit ribosomal protein L21 [K02888]
  Len3610_16045: 50S ribosomal protein L25/general stress protein Ctc [K02897]
  Len3610_16505: 50S ribosomal protein L30 [K02907]
  Len3610_13640: type B 50S ribosomal protein L31 [K02909]
  Len3610_04335: 50S ribosomal protein L32 [K02911]
  rpmG (Len3610_16335): large subunit ribosomal protein L33 [K02913]
  Len3610_08580: 50S ribosomal protein L35 [K02916]
  Len3610_16475: 50S ribosomal protein L5 [K02931]
  Len3610_16460: 30S ribosomal protein S17 [K02961]
  rpsR (Len3610_15615): small subunit ribosomal protein S18 [K02963]
  Len3610_16435: 30S ribosomal protein S19 [K02965]
  rpsT (Len3610_07785): small subunit ribosomal protein S20 [K02968]
  Len3610_15625: 30S ribosomal protein S6 [K02990]
